Pathway: Protein export - Theileria orientalis
KEGG pathway tot03060
Organism: Theileria orientalis (Eukaryotes > Protists > Alveolates > Apicomplexans)
The steps and any description are KEGG's general ones. This genome's genes are matched to them by orthology.
Class: Genetic Information Processing > Folding, sorting and degradation

Genes:
TOT_030000444: uncharacterized protein [K03217]
TOT_010000800: signal recognition particle protein 2 [K03106; EC 3.6.5.4]
TOT_030000030: uncharacterized protein [K10956]
TOT_010000839: conserved hypothetical protein [K09481]
TOT_030000481: protein translocation complex subunit gamma chain [K07342]
TOT_020000387: translocation protein [K12275]
TOT_020000477: DnaJ protein [K09540]
TOT_040000236: heat-shock protein HSP70 [K09490; EC 5.6.1.10]
TOT_010000780: uncharacterized protein [K03109]
TOT_030000377: uncharacterized protein [K03104]
TOT_010000173: conserved hypothetical protein [K03108]
TOT_040000077: signal recognition particle subunit [K03107]
TOT_010000149: signal recognition particle [K03105]
TOT_020000414: signal recognition particle receptor subunit alpha [K13431]
TOT_030000708: arsenical pump-driving ATPase [K01551; EC 7.3.2.7, 7.3.-.-]
TOT_030000351: uncharacterized protein [K23387]
TOT_010001249: uncharacterized protein [K12946; EC 3.4.-.-]
TOT_040000789: signal peptidase [K12948; EC 3.4.-.-]
TOT_030000073: signal peptidase [K13280; EC 3.4.21.89]
TOT_010000922: mitochondrial membrane protease, subunit 2 [K09647; EC 3.4.21.-]
